Pyruvate oxidation in Thermosediminibacter oceani DSM 16646

Genome GCF_000144645.1 (Clostridia); 7 of 10 orthologous groups present.

- AcoB, Pyruvate/2-oxoglutarate/acetoin dehydrogenase complex, dehydrogenase (E1) component, beta subunit (COG0022; EC 1.2.4.1): TOCE_RS07205 (WP_013276215.1, 325 aa), TOCE_RS10195 (WP_013276765.1, 323 aa)
  N(6)-[(R)-lipoyl]-L-lysyl-[protein] + pyruvate + H(+) = N(6)-[(R)-S(8)-acetyldihydrolipoyl]-L-lysyl-[protein] + CO2
- AceF, Pyruvate/2-oxoglutarate dehydrogenase complex, dihydrolipoamide acyltransferase (E2) component (COG0508; EC 2.3.1.12): TOCE_RS07200 (WP_013276214.1, 432 aa), TOCE_RS10185 (WP_041424248.1, 401 aa)
  N(6)-[(R)-dihydrolipoyl]-L-lysyl-[protein] + acetyl-CoA = N(6)-[(R)-S(8)-acetyldihydrolipoyl]-L-lysyl-[protein] + CoA
- PorA, Pyruvate:ferredoxin oxidoreductase or related 2-oxoacid:ferredoxin oxidoreductase, alpha subunit (COG0674; EC 1.2.7.1): TOCE_RS02295 (WP_013275279.1, 395 aa), TOCE_RS04160 (WP_013275639.1, 352 aa), TOCE_RS06005 (WP_041423883.1, 382 aa), TOCE_RS10770 (WP_013276861.1, 393 aa)
  2 oxidized [2Fe-2S]-[ferredoxin] + pyruvate + CoA = 2 reduced [2Fe-2S]-[ferredoxin] + acetyl-CoA + CO2 + H(+)
- PorB, Pyruvate:ferredoxin oxidoreductase or related 2-oxoacid:ferredoxin oxidoreductase, beta subunit (COG1013; EC 1.2.7.1): TOCE_RS02290 (WP_013275278.1, 315 aa), TOCE_RS04165 (WP_013275640.1, 249 aa), TOCE_RS06000 (WP_013276000.1, 272 aa), TOCE_RS10765 (WP_013276860.1, 314 aa)
  2 oxidized [2Fe-2S]-[ferredoxin] + pyruvate + CoA = 2 reduced [2Fe-2S]-[ferredoxin] + acetyl-CoA + CO2 + H(+)
- PorG, Pyruvate:ferredoxin oxidoreductase or related 2-oxoacid:ferredoxin oxidoreductase, gamma subunit (COG1014; EC 1.2.7.1): TOCE_RS02300 (WP_013275280.1, 315 aa), TOCE_RS04170 (WP_013275641.1, 179 aa), TOCE_RS05995 (WP_013275999.1, 178 aa), TOCE_RS07850 (WP_013276333.1, 192 aa), TOCE_RS10780 (WP_013276863.1, 192 aa)
  2 oxidized [2Fe-2S]-[ferredoxin] + pyruvate + CoA = 2 reduced [2Fe-2S]-[ferredoxin] + acetyl-CoA + CO2 + H(+)
- AcoA, TPP-dependent pyruvate or acetoin dehydrogenase subunit alpha (COG1071; EC 1.2.4.1): TOCE_RS07210 (WP_013276216.1, 319 aa), TOCE_RS10200 (WP_013276766.1, 328 aa)
  N(6)-[(R)-lipoyl]-L-lysyl-[protein] + pyruvate + H(+) = N(6)-[(R)-S(8)-acetyldihydrolipoyl]-L-lysyl-[protein] + CO2
- PorD, Pyruvate:ferredoxin oxidoreductase or related 2-oxoacid:ferredoxin oxidoreductase, delta subunit (COG1144; EC 1.2.7.1): TOCE_RS02300 (WP_013275280.1, 315 aa), TOCE_RS10775 (WP_013276862.1, 125 aa)
  2 oxidized [2Fe-2S]-[ferredoxin] + pyruvate + CoA = 2 reduced [2Fe-2S]-[ferredoxin] + acetyl-CoA + CO2 + H(+)
Not found in this genome: PflD (COG1882), AceE (COG2609), PDC1 (COG3961)
